Organism: Methylosinus trichosporium OB3b. Proteins placed by automatic annotation (unreviewed entries).

Member: 3-hydroxyacyl-CoA dehydrogenase (EC 1.1.1.35). Genes: CQW49_15500 (A0A2D2D2C9)
  a (3S)-3-hydroxyacyl-CoA + NAD(+) = a 3-oxoacyl-CoA + NADH + H(+) [RHEA:22432]

Pathway: fatty acid beta-oxidation (lipid metabolism) in Methylosinus trichosporium OB3b.
